NCOA7
Organism: Homo sapiens
Evidence: text mining, prediction, high-throughput screens or automatic expansion of pathway diagrams; not curated as such by hand
Identifier: Q8NI08
Protein name: Nuclear receptor coactivator 7

Text-mined or predicted regulation:
- E2F4 (Transcription factor E2F4) regulates transcription of NCOA7 [HTRIdb, PAZAR, DoRothEA confidence D; PMID 17531812]
- HIF1A (Hypoxia-inducible factor 1-alpha) regulates transcription of NCOA7 [ARACNe-GTEx, HTRIdb, PAZAR, DoRothEA confidence D; PMID 19828020]
- ZNF263 (Zinc finger protein 263) regulates transcription of NCOA7 [ENCODE-proximal, PAZAR, DoRothEA confidence D; PMID 19887448]
- Transcription factors without a cited paper, each regulates transcription of NCOA7: ARID2, ARID3A, ATF1, ATF3, ATF7, BACH1, BACH2, BATF, BCL11A, CEBPB, CREB1, CREM, DUX4, FOSL1, FOXO1, HBP1, HINFP, HMBOX1, IKZF1, IRF4, JUN, JUNB, MAF, MBD1, MEF2C, MYB, NFATC1, NFE2, NFE2L1, PAX5, PCGF2, PPARG, RBPJ, RELA, RUNX3, SOX10, SOX6, SRF, STAT5A, STAT5B, TBP, TBX21, TEAD2, TERF1, TFDP1, YY1, ZBED1, ZEB2, ZHX2, ZNF175, ZNF207, ZNF24, ZNF318, ZNF589, ZNF644, ZNF83 [ReMap, DoRothEA confidence D]; ATF2, BCL6, ELK4, FOSL2, MEF2A, NFE2L2, STAT3 [ARACNe-GTEx, ReMap, DoRothEA confidence C]; ATF4, IRF9 [HOCOMOCO, JASPAR, ReMap, DoRothEA confidence C]; CEBPA, E2F1, ESR1, FOXA1, FOXP1, GATA2, GATA3, HNF4A, MITF, TAL1, TFAP2C [PAZAR, DoRothEA confidence D]; CTCF, FOS, STAT1 [PAZAR, ReMap, DoRothEA confidence B]; ETS1 [ARACNe-GTEx, PAZAR, DoRothEA confidence D]; MEIS2 [JASPAR, ReMap, DoRothEA confidence C]; SPI1 [ENCODE-proximal]; STAT2 [HOCOMOCO, ReMap, DoRothEA confidence C]